MapMan bin: Protein homeostasis > ubiquitin-proteasome system > ubiquitin-fold protein conjugation > RUB/NEDD8 conjugation (neddylation)
Species: Calamus simplicifolius
Database: MapMan bin assignment (PLAZA 5.0)
Identifier: 19.2.2.3
Parent bin: Protein homeostasis > ubiquitin-proteasome system > ubiquitin-fold protein conjugation
Child terms with annotated genes: Protein homeostasis > ubiquitin-proteasome system > ubiquitin-fold protein conjugation > RUB/NEDD8 conjugation (neddylation) > RUB activating E1 heterodimer (9); Protein homeostasis > ubiquitin-proteasome system > ubiquitin-fold protein conjugation > RUB/NEDD8 conjugation (neddylation) > RUB conjugation E2 protein (RCE1) (2); Protein homeostasis > ubiquitin-proteasome system > ubiquitin-fold protein conjugation > RUB/NEDD8 conjugation (neddylation) > RUB ligase E3 activities (4)

Protein homeostasis > ubiquitin-proteasome system > ubiquitin-fold protein conjugation > RUB/NEDD8 conjugation (neddylation) > RUB activating E1 heterodimer (9):
CALSI_Maker00005200, CALSI_Maker00008725, CALSI_Maker00014551, CALSI_Maker00023238, CALSI_Maker00028110, CALSI_Maker00032498, CALSI_Maker00042212, CALSI_Maker00046231, CALSI_Maker00046861

Protein homeostasis > ubiquitin-proteasome system > ubiquitin-fold protein conjugation > RUB/NEDD8 conjugation (neddylation) > RUB conjugation E2 protein (RCE1) (2):
CALSI_Maker00041595, CALSI_Maker00004435

Protein homeostasis > ubiquitin-proteasome system > ubiquitin-fold protein conjugation > RUB/NEDD8 conjugation (neddylation) > RUB ligase E3 activities (4):
CALSI_Maker00025951, CALSI_Maker00011663, CALSI_Maker00018490, CALSI_Maker00027152
